AGORA2 Paraclostridium bifermentans Cbm: genome-scale metabolic model of Paraclostridium bifermentans Cbm (version 2.01)
AGORA2 reconstructs the metabolism of human-associated microbes: drafts from KBase/ModelSEED refined with the DEMETER pipeline (Heinken et al. 2023, PMID 36658342).

The model has 1089 reactions, 1007 metabolites and 775 genes. Metabolites by compartment: cytoplasm 866, extracellular 141.
Reactions are grouped by the subsystem they have in other AGORA2 strains.

Subsystems (reactions, genes):
- Transport, extracellular: 154, 147
- Exchange/demand reaction: 152, 124
- Glycerophospholipid metabolism: 151, 23
- Fatty acid synthesis: 84, 7
- Nucleotide interconversion: 45, 35
- Cell wall biosynthesis: 35, 24
- Glycolysis/gluconeogenesis: 30, 29
- Vitamin B12 metabolism: 22, 23
- Folate metabolism: 22, 18
- Pyrimidine synthesis: 22, 23
- Pyruvate metabolism: 18, 23
- Peptide metabolism: 18, 7
- Arginine and proline metabolism: 17, 25
- Pentose phosphate pathway: 15, 15
- Methionine and cysteine metabolism: 14, 15
- Terpenoid backbone biosynthesis: 14, 9
- Valine, leucine, and isoleucine metabolism: 13, 1
- Citric acid cycle: 13, 11
- Aminosugar metabolism: 12, 17
- Glycine, serine, alanine, and threonine metabolism: 12, 12
- Purine catabolism: 11, 12
- Purine synthesis: 11, 18
- Pyrimidine catabolism: 10, 9
- CoA synthesis: 9, 7
- Thiamine metabolism: 9, 13
- Ubiquinone and other terpenoid-quinone biosynthesis: 9, 0
- Vitamin B2 metabolism: 9, 8
- Phenylalanine metabolism: 9, 8
- NAD metabolism: 9, 10
- Respiration: 8, 13
- Starch and sucrose metabolism: 8, 9
- Fructose and mannose metabolism: 7, 5
- Glyoxylate and dicarboxylate metabolism: 7, 7
- Glutamate metabolism: 7, 9
- Propanoate metabolism: 6, 8
- Pentose and glucuronate interconversions: 6, 3
- Alanine and aspartate metabolism: 6, 10
- Galactose metabolism: 6, 11
- Butanoate metabolism: 5, 7
- Urea cycle: 5, 5
- Biotin metabolism: 5, 7
- Heme synthesis: 5, 6
- Lysine metabolism: 5, 5
- Vitamin B6 metabolism: 5, 3
- Nucleotide salvage pathway: 4, 5
- Cholesterol metabolism: 4, 4
- Histidine metabolism: 4, 4
- Beta-alanine metabolism: 3, 1
- Tetrahydrobiopterin metabolism: 3, 2
- ROS detoxification: 3, 9
- Tyrosine metabolism: 2, 7
- Fatty acid oxidation: 2, 4
- Glutathione metabolism: 2, 7
- Sulfur metabolism: 2, 4
- Nucleotide sugar metabolism: 2, 3
- tRNA Charging: 2, 2
- Unassigned: 2, 5
- Plant polysaccharide degradation: 2, 0
- Carbon fixation pathways in prokaryotes: 1, 1
- Benzoate degradation: 1, 1
- Miscellaneous: 1, 3
- Naphthalene degradation: 1, 1
- Oxidative phosphorylation: 1, 1
- Lipoate metabolism: 1, 1
- Biosynthesis of siderophore group nonribosomal peptides: 1, 1
- Selenoamino acid metabolism: 1, 1
- Lipopolysaccharide biosynthesis: 1, 3
- Others: 1, 2
- Tryptophan metabolism: 1, 1
- Reactions with no subsystem: 1, 0